Folate metabolism in Fusobacterium nucleatum 13 3C
Subsystem of AGORA2 Fusobacterium nucleatum 13 3C, a genome-scale metabolic model of Fusobacterium nucleatum 13 3C, version 2.01. It holds 24 reactions and 16 genes.

1. 4-amino-4-deoxychorismate synthase (ADCS), EC 2.6.1.85
   chorismate + L-glutamine => 4-amino-4-deoxychorismate + L-glutamate  (cytosol)
   Genes: HMPREF2085_RS02735 or HMPREF2085_RS02740

2. 4-aminobenzoate synthase (ADCL), EC 4.1.3.38
   4-amino-4-deoxychorismate => 4-Aminobenzoate + H+ + Pyruvate  (cytosol)
   Genes: HMPREF2085_RS02745

3. dihydropteroate synthase (DHPS), EC 2.5.1.15
   2-Amino-4-hydroxy-6-hydroxymethyl-7,8-dihydropteridine + 4-Aminobenzoate => Dihydropteroate + H2O  (cytosol)
   Genes: HMPREF2085_RS01165 or HMPREF2085_RS01170

4. dihydrofolate synthase (DHFS), EC 6.3.2.12
   ATP + Dihydropteroate + L-glutamate => ADP + 7,8-Dihydrofolate + H+ + phosphate  (cytosol)
   Genes: HMPREF2085_RS07140 and HMPREF2085_RS07140

5. dihydrofolate reductase (DHFOR2), EC 1.5.1.3
   7,8-Dihydrofolate + NADP+ <=> Folate + NADPH  (cytosol)
   Genes: HMPREF2085_RS00090

6. Dihydrofolate Reductase (DHFR), EC 1.5.1.3
   7,8-Dihydrofolate + H+ + NADPH <=> NADP+ + 5,6,7,8-Tetrahydrofolate  (cytosol)
   Genes: HMPREF2085_RS00090

7. TetrahydrofolateL-glutamate gamma-ligase (ADP-forming) (FPGS_tm), EC 6.3.2.17
   ATP + L-glutamate + 5,6,7,8-Tetrahydrofolate => ADP + H+ + phosphate + Tetrahydrofolyl-[Glu](2)  (cytosol)
   Genes: HMPREF2085_RS07140

8. Formate-Tetrahydrofolate Ligase (FTHFL), EC 6.3.2.17
   ATP + Formate + 5,6,7,8-Tetrahydrofolate => 10-Formyltetrahydrofolate + ADP + phosphate  (cytosol)
   Genes: HMPREF2085_RS01870

9. Folylpolyglutamate Synthetase (10Fthf) (FPGS7), EC 6.3.2.17
   10-Formyltetrahydrofolate + ATP + 4 L-glutamate => 10-formyltetrahydrofolate-[Glu](5) + ADP + 3 H2O + H+ + phosphate  (cytosol)
   Genes: HMPREF2085_RS07140 and HMPREF2085_RS07140

10. Methenyltetrahydrofolate Cyclohydrolase (MTHFC), EC 3.5.4.9
   H2O + 5,10-Methenyltetrahydrofolate <=> 10-Formyltetrahydrofolate + H+  (cytosol)
   Genes: HMPREF2085_RS11395

11. Glutamate formiminotransferase (EC 2.1.2.5) @ Glutamate formyltransferase (GLUFORT)
   5-Formiminotetrahydrofolate + L-glutamate <=> N-Formimidoyl-L-glutamate + H+ + 5,6,7,8-Tetrahydrofolate  (cytosol)
   Genes: HMPREF2085_RS08480 or HMPREF2085_RS08480

12. rxn03005 (THFHL)
   N2-Formyl-N1-(5-phospho-D-ribosyl)glycinamide + 2 H+ + 5,6,7,8-Tetrahydrofolate <=> N1-(5-Phospho-D-ribosyl)glycinamide + H2O + 5,10-Methenyltetrahydrofolate  (cytosol)
   Genes: HMPREF2085_RS07340

13. Formiminotetrahydrofolate Cyclodeaminase (Ec 4.3.1.4) (FORTHFC), EC 3.2.1.18
   5-Formiminotetrahydrofolate + 2 H+ <=> 5,10-Methenyltetrahydrofolate + Ammonium  (cytosol)
   Genes: HMPREF2085_RS08495

14. Methylenetetrahydrofolate Dehydrogenase (NADP) (MTHFD), EC 1.5.1.5
   5,10-Methylenetetrahydrofolate + NADP+ <=> 5,10-Methenyltetrahydrofolate + NADPH  (cytosol)
   Genes: HMPREF2085_RS11395

15. dihydropteroate synthase (FOLD3), EC 2.5.1.15
   2-Amino-4-hydroxy-6-hydroxymethyl-7,8-dihydropteridine diphosphate + 4-Aminobenzoate => Dihydropteroate + Diphosphate  (cytosol)
   Genes: HMPREF2085_RS01165 or HMPREF2085_RS01170

16. Meso-diaminopimelate D-dehydrogenase (DAPMDH), EC 1.4.1.16
   meso-2,6-Diaminoheptanedioate + H2O + NADP+ <=> H+ + L-2-Amino-6-oxopimelate + NADPH + Ammonium  (cytosol)

17. dihydroneopterin aldolase (DHNPA), EC 4.1.2.25
   Dihydroneopterin => 2-Amino-4-hydroxy-6-hydroxymethyl-7,8-dihydropteridine + glycolaldehyde  (cytosol)
   Genes: HMPREF2085_RS01170

18. 2-amino-4-hydroxy-6-hydroxymethyldihydropteridine diphosphokinase (HPPK), EC 2.7.6.3
   2-Amino-4-hydroxy-6-hydroxymethyl-7,8-dihydropteridine + ATP => 2-Amino-4-hydroxy-6-hydroxymethyl-7,8-dihydropteridine diphosphate + AMP + H+  (cytosol)
   Genes: HMPREF2085_RS01170

19. 5-Formethyltetrahydrofolate Cyclo-Ligase (FTHFCL), EC 6.3.3.2
   5-formyltetrahydrofolate(2-) + ATP => ADP + 5,10-Methenyltetrahydrofolate + phosphate  (cytosol)
   Genes: HMPREF2085_RS07770

20. methylenetetrahydrofolate reductase NADPH2 (METFR), EC 1.5.1.20
   5-Methyltetrahydrofolate + NADP+ <=> 2 H+ + 5,10-Methylenetetrahydrofolate + NADPH  (cytosol)
   Genes: HMPREF2085_RS04010

21. GTP 7, 8-8, 9-Dihydrolase (r0120), EC 3.5.4.16
   GTP + H2O => Formamidopyrimidine nucleoside triphosphate  (cytosol)
   Genes: HMPREF2085_RS01175

22. Formamidopyrimidine Nucleoside Triphosphate 7, 8-8, 9-Dihydrolase (r0775), EC 3.5.4.16
   Formamidopyrimidine nucleoside triphosphate + H2O => 2,5-Diaminopyrimidine nucleoside triphosphate + Formate + H+  (cytosol)
   Genes: HMPREF2085_RS01175

23. GTP 7, 8-8, 9-Dihydrolase (r0777), EC 3.5.4.16
   2,5-Diaminopyrimidine nucleoside triphosphate => 2,5-Diamino-6-(5-triphosphoryl-3,4-trihydroxy-2-oxopentyl)- amino-4-oxopyrimidine  (cytosol)
   Genes: HMPREF2085_RS01175

24. 2-Amino-4-Hydroxy-6- (Erythro-1, 2, 3-Trihydroxypropyl) Dihydropteridine Triphosphate 7, 8-8, 9-Dihydrolase (r0708), EC 3.5.4.16
   7,8-dihydroneopterin 3-triphosphate(4-) + H2O => 2,5-Diamino-6-(5-triphosphoryl-3,4-trihydroxy-2-oxopentyl)- amino-4-oxopyrimidine  (cytosol)
   Genes: HMPREF2085_RS01175 or HMPREF2085_RS05450